# Vesicle trafficking > Golgi-ER retrograde trafficking > Coat protein I (COPI) coatomer machinery > coat protein complex

Organism: Sequoiadendron giganteum
Source: MapMan bin assignment (PLAZA 5.0)

Vesicle trafficking > Golgi-ER retrograde trafficking > Coat protein I (COPI) coatomer machinery > coat protein complex > subunit alpha (2):
SEGI_34099, SEGI_07615

Vesicle trafficking > Golgi-ER retrograde trafficking > Coat protein I (COPI) coatomer machinery > coat protein complex > cargo adaptor F-subcomplex (4):
SEGI_00583, SEGI_30717, SEGI_02481, SEGI_17202

Identifier: 22.2.1.1
Parent bin: Vesicle trafficking > Golgi-ER retrograde trafficking > Coat protein I (COPI) coatomer machinery
Child terms with annotated genes: Vesicle trafficking > Golgi-ER retrograde trafficking > Coat protein I (COPI) coatomer machinery > coat protein complex > subunit alpha (2); Vesicle trafficking > Golgi-ER retrograde trafficking > Coat protein I (COPI) coatomer machinery > coat protein complex > cargo adaptor F-subcomplex (4)
